Organism: Bradyrhizobium forestalis. Proteins placed by automatic annotation (unreviewed entries).

Sub-pathway: phosphatidylethanolamine from CDP-diacylglycerol
Step 2 of 2: phosphatidylserine decarboxylase (EC 4.1.1.65). Genes: psd (CVM73_09565, A0A2M8RBW8)
  a 1,2-diacyl-sn-glycero-3-phospho-L-serine + H(+) = a 1,2-diacyl-sn-glycero-3-phosphoethanolamine + CO2 [RHEA:20828]

Not placed at a step:
Other members. Genes: psd (CVM73_32535, A0A2M8QZX6)

Pathway: phosphatidylethanolamine biosynthesis (phospholipid metabolism) in Bradyrhizobium forestalis.
